Prephenate biosynthesis in Pseudohaliea rubra DSM 19751

Class: Metabolic intermediate biosynthesis. Proteins placed by automatic annotation (unreviewed entries).

Sub-pathway: prephenate from chorismate
Step 1 of 1: chorismate mutase (EC 5.4.99.5); prephenate dehydratase (EC 4.2.1.51). Genes: HRUBRA_00012 (A0A095VV41)
  chorismate = prephenate [RHEA:13897]
  prephenate + H(+) = 3-phenylpyruvate + CO2 + H2O [RHEA:21648]
